Organism: Oryza sativa Kitaake
Source: MapMan bin assignment (PLAZA 5.0)

Genes assigned to this bin (4):
OsKitaake05g243000, OsKitaake06g212800, OsKitaake06g035500, OsKitaake01g299800

MapMan bin: Chromatin organisation > histone chaperone activities > histone chaperone (NAP)
Identifier: 12.2.6
Parent bin: Chromatin organisation > histone chaperone activities
